One carbon pool by folate - Euwallacea similis
KEGG pathway esim00670
Organism: Euwallacea similis (Eukaryotes > Animals > Insects > Coleoptera)
Genes are placed on KEGG's reference pathway by orthology. The organism may not use every step.
Class: Metabolism > Metabolism of cofactors and vitamins

C1-unit interconversion, eukaryotes (module M00141, complete in this genome):
Step 1: Tetrahydrofolate <=> 5,10-Methylenetetrahydrofolate. 5,10-Methylenetetrahydrofolate + Glycine + H2O <=> Tetrahydrofolate + L-Serine (R00945, EC 2.1.2.1). Catalysed by glycine hydroxymethyltransferase: Shmt (136409744).
Step 2: 5,10-Methylenetetrahydrofolate <=> 5,10-Methenyltetrahydrofolate. 5,10-Methylenetetrahydrofolate + NADP+ <=> 5,10-Methenyltetrahydrofolate + NADPH (R01220, EC 1.5.1.5). Catalysed by methylenetetrahydrofolate dehydrogenase (NADP+) / methenyltetrahydrofolate cyclohydrolase / formyltetrahydrofolate synthetase: pug (136411114). Alternatively: 5,10-Methylenetetrahydrofolate + NAD+ <=> 5,10-Methenyltetrahydrofolate + NADH (R01218, EC 1.5.1.15). Catalysed by methylenetetrahydrofolate dehydrogenase(NAD+) / 5,10-methenyltetrahydrofolate cyclohydrolase: Nmdmc (136411911).
Step 3: 5,10-Methenyltetrahydrofolate <=> 10-Formyltetrahydrofolate. 5,10-Methenyltetrahydrofolate + H2O <=> 10-Formyltetrahydrofolate + H+ (R01655, EC 3.5.4.9). Catalysed by methylenetetrahydrofolate dehydrogenase (NADP+) / methenyltetrahydrofolate cyclohydrolase / formyltetrahydrofolate synthetase: pug; methylenetetrahydrofolate dehydrogenase(NAD+) / 5,10-methenyltetrahydrofolate cyclohydrolase: Nmdmc.
Step 4: 10-Formyltetrahydrofolate <=> Tetrahydrofolate. Tetrahydrofolate + Formate + ATP <=> ADP + Orthophosphate + 10-Formyltetrahydrofolate (R00943, EC 6.3.4.3). Catalysed by methylenetetrahydrofolate dehydrogenase (NADP+) / methenyltetrahydrofolate cyclohydrolase / formyltetrahydrofolate synthetase: pug.

Methionine degradation (module M00035, complete in this genome):
Step 1: L-Methionine => S-Adenosyl-L-methionine. Orthophosphate + Diphosphate + S-Adenosyl-L-methionine <=> ATP + L-Methionine + H2O (R00177, EC 2.5.1.6). Catalysed by S-adenosylmethionine synthetase: 136412402, Sam-S (136420085).
Step 2: S-Adenosyl-L-methionine => S-Adenosyl-L-homocysteine. S-Adenosyl-L-methionine + DNA cytosine <=> S-Adenosyl-L-homocysteine + 5-Methylcytosine in DNA (R04858, EC 2.1.1.37). Catalysed by DNA (cytosine-5)-methyltransferase 1: 136414077, 136418641.
Step 3: S-Adenosyl-L-homocysteine => L-Homocysteine. S-Adenosyl-L-homocysteine + H2O <=> Adenosine + L-Homocysteine (R00192, EC 3.13.2.1). Catalysed by adenosylhomocysteinase: 136410237, Ahcy (136415833).
Step 4: L-Serine + L-Homocysteine => L-Cystathionine. L-Serine + L-Homocysteine <=> L-Cystathionine + H2O (R01290, EC 4.2.1.22). Catalysed by cystathionine beta-synthase: Cbs (136408048), 136408314, 136419198.

Further reactions:
Sarcosine => Glycine. Sarcosine + Tetrahydrofolate + Electron-transferring flavoprotein <=> Glycine + 5,10-Methylenetetrahydrofolate + Reduced electron-transferring flavoprotein (R00611, EC 1.5.8.3). Catalysed by sarcosine dehydrogenase: Sardh (136412885).
L-Cystathionine => L-Cysteine. L-Cystathionine + H2O <=> L-Cysteine + Ammonia + 2-Oxobutanoate (R01001, EC 4.4.1.1). Catalysed by cystathionine gamma-lyase: Cth (136416711).
Betaine aldehyde => Betaine. Betaine aldehyde + NAD+ + H2O <=> Betaine + NADH + 2 H+ (R02565, EC 1.2.1.8). Catalysed by aldehyde dehydrogenase family 7 member A1: Aldh7A1 (136413974).
Betaine aldehyde => Betaine. Betaine aldehyde + NADP+ + H2O <=> Betaine + NADPH + 2 H+ (R02566, EC 1.2.1.8). Catalysed by aldehyde dehydrogenase family 7 member A1: Aldh7A1.
Tetrahydrofolate <=> 5,10-Methylenetetrahydrofolate. [Protein]-S8-aminomethyldihydrolipoyllysine + Tetrahydrofolate <=> Dihydrolipoylprotein + 5,10-Methylenetetrahydrofolate + Ammonia (R04125, EC 2.1.2.10). Catalysed by glycine cleavage system T protein (aminomethyltransferase): 136410718.
5,10-Methylenetetrahydrofolate <=> Dihydrofolate. dUMP + 5,10-Methylenetetrahydrofolate <=> Dihydrofolate + dTMP (R02101, EC 2.1.1.45). Catalysed by thymidylate synthase: Ts (136419219).
Dihydrofolate <=> Tetrahydrofolate. Tetrahydrofolate + NAD+ <=> Dihydrofolate + NADH + H+ (R00936, EC 1.5.1.3). Catalysed by dihydrofolate reductase: Dhfr (136411135).
Dihydrofolate <=> Tetrahydrofolate. Tetrahydrofolate + NADP+ <=> Dihydrofolate + NADPH + H+ (R00939, EC 1.5.1.3). Catalysed by dihydrofolate reductase: Dhfr.
5,10-Methenyltetrahydrofolate => Folinic acid. Folinic acid <=> 5,10-Methenyltetrahydrofolate + H2O (R02300, EC 2.1.2.10). Catalysed by glycine cleavage system T protein (aminomethyltransferase): 136410718.
Folinic acid => 5,10-Methenyltetrahydrofolate. ATP + Folinic acid + H+ <=> ADP + Orthophosphate + 5,10-Methenyltetrahydrofolate (R02301, EC 6.3.3.2). Catalysed by 5-formyltetrahydrofolate cyclo-ligase: Mthfs (136408071).
5,10-Methenyltetrahydrofolate => Tetrahydrofolate. 5'-Phosphoribosylglycinamide + 5,10-Methenyltetrahydrofolate + H2O <=> 5'-Phosphoribosyl-N-formylglycinamide + Tetrahydrofolate (R04326, EC 2.1.2.2). Catalysed by phosphoribosylamine--glycine ligase / phosphoribosylglycinamide formyltransferase / phosphoribosylformylglycinamidine cyclo-ligase: Gart (136409220).
10-Formyltetrahydrofolate => Tetrahydrofolate. 10-Formyltetrahydrofolate + NADP+ + H2O <=> Tetrahydrofolate + CO2 + NADPH + H+ (R00941, EC 1.5.1.6). Catalysed by formyltetrahydrofolate dehydrogenase: 136416363.
10-Formyltetrahydrofolate <=> Tetrahydrofolate. 10-Formyltetrahydrofolate + 5'-Phosphoribosylglycinamide <=> Tetrahydrofolate + 5'-Phosphoribosyl-N-formylglycinamide (R04325, EC 2.1.2.2). Catalysed by phosphoribosylamine--glycine ligase / phosphoribosylglycinamide formyltransferase / phosphoribosylformylglycinamidine cyclo-ligase: Gart.
10-Formyltetrahydrofolate <=> Tetrahydrofolate. 10-Formyltetrahydrofolate + 1-(5'-Phosphoribosyl)-5-amino-4-imidazolecarboxamide <=> Tetrahydrofolate + 1-(5'-Phosphoribosyl)-5-formamido-4-imidazolecarboxamide (R04560, EC 2.1.2.3). Catalysed by phosphoribosylaminoimidazolecarboxamide formyltransferase / IMP cyclohydrolase: 136409189, 136410515.
Glycine + S-Adenosyl-L-methionine => Sarcosine + S-Adenosyl-L-homocysteine. S-Adenosyl-L-methionine + Glycine <=> S-Adenosyl-L-homocysteine + Sarcosine (R00367, EC 2.1.1.20). Catalysed by glycine N-methyltransferase: Gnmt (136408436).
L-Homocysteine => L-Methionine. S-Methyl-L-methionine + L-Homocysteine <=> 2 L-Methionine (R11063, EC 2.1.1.10). Catalysed by homocysteine S-methyltransferase: 136417116.
Folate => Tetrahydrofolate. Tetrahydrofolate + 2 NAD+ <=> Folate + 2 NADH + 2 H+ (R00937, EC 1.5.1.3). Catalysed by dihydrofolate reductase: Dhfr.
Folate => Tetrahydrofolate. Tetrahydrofolate + 2 NADP+ <=> Folate + 2 NADPH + 2 H+ (R00940, EC 1.5.1.3). Catalysed by dihydrofolate reductase: Dhfr.
Folate <=> Dihydrofolate. Dihydrofolate + NAD+ <=> Folate + NADH + H+ (R02235, EC 1.5.1.3). Catalysed by dihydrofolate reductase: Dhfr.
Folate <=> Dihydrofolate. Dihydrofolate + NADP+ <=> Folate + NADPH + H+ (R02236, EC 1.5.1.3). Catalysed by dihydrofolate reductase: Dhfr.

Other genes on the map:
136418756: glycine dehydrogenase (decarboxylating), mitochondrial [K00281; EC 1.4.4.2]
136412519: uncharacterized protein [K00382; EC 1.8.1.4]
136420079: dihydrolipoyl dehydrogenase, mitochondrial [K00382; EC 1.8.1.4]
ppl (136411570): (RefSeq) glycine cleavage system H protein, mitochondrial [K02437]
136417135

Modules complete in this genome:
Methionine degradation (M00035)
C1-unit interconversion, eukaryotes (M00141)
Cysteine biosynthesis, homocysteine + serine => cysteine (M00338)
Glycine cleavage system (M00621)
